EMBL GEMs Bermanella marisrubri RED65: Glycine and Serine Metabolism
Organism: Bermanella marisrubri RED65
7 reactions and 9 genes.
The model file names no subsystems; reactions are grouped by the subsystem or pathway that their identifiers have in BiGG, VMH, KEGG or MetaCyc, so a group may be only a fragment of its pathway.

1. D-serine dehydrogenase (DSERDHr)
   NADP+ + D-Serine ⇌ 2-Aminomalonate semialdehyde + H+ + NADPH  (cytosol)
   Genes: WP_007018594.1

2. L-serine dehydrogenase (LSERDHr), EC 1.1.1.276
   NADP+ + L-Serine ⇌ 2-Aminomalonate semialdehyde + H+ + NADPH  (cytosol)
   Genes: WP_007017999.1 or WP_007018594.1

3. Phosphoglycerate dehydrogenase (PGCD), EC 1.1.1.95
   3-Phospho-D-glycerate + NAD+ → 3-Phosphohydroxypyruvate + H+ + NADH  (cytosol)
   Genes: WP_007018652.1

4. Phosphoserine transaminase (PSERT), EC 2.6.1.52
   3-Phosphohydroxypyruvate + L-Glutamate → 2-Oxoglutarate + O-Phospho-L-serine  (cytosol)
   Genes: WP_007017503.1

5. Phosphoserine phosphatase (L-serine) (PSP_L), EC 3.1.3.3
   H2O + O-Phospho-L-serine → Phosphate + L-Serine  (cytosol)
   Genes: WP_007017852.1 or WP_007017969.1 or WP_007017984.1

6. Glycine hydroxymethyltransferase, reversible (GHMT2r), EC 2.1.2.1
   L-Serine + 5,6,7,8-Tetrahydrofolate ⇌ Glycine + H2O + 5,10-Methylenetetrahydrofolate  (cytosol)
   Genes: WP_007018219.1

7. Glycine C-acetyltransferase (GLYAT), EC 2.3.1.37
   Acetyl-CoA + Glycine ⇌ L-2-Amino-3-oxobutanoate + CoA  (cytosol)
   Genes: WP_007018647.1

Genes: WP_007018594.1, WP_007018219.1, WP_007018647.1, WP_007017999.1, WP_007018652.1, WP_007017503.1, WP_007017852.1, WP_007017969.1, WP_007017984.1